MapMan bin: Protein biosynthesis > ribosome biogenesis > large ribosomal subunit (LSU) > LSU proteome > component RPL24
Species: Aquilegia oxysepala
Database: MapMan bin assignment (PLAZA 5.0)
Identifier: 17.1.2.1.25
Parent bin: Protein biosynthesis > ribosome biogenesis > large ribosomal subunit (LSU) > LSU proteome

Genes assigned to this bin (1):
- Aqoxy1G02569
